A KEGG organism pathway
Organism: Acinetobacter tandoii (Prokaryotes > Bacteria > other Gammaproteobacteria > Acinetobacter)
The steps and any description are KEGG's general ones. This genome's genes are matched to them by orthology.

[Reactions]
* UDP-N-acetyl-alpha-D-glucosamine => UDP-N-acetyl-3-(1-carboxyvinyl)-D-glucosamine. Phosphoenolpyruvate + UDP-N-acetyl-alpha-D-glucosamine <=> UDP-N-acetyl-3-(1-carboxyvinyl)-D-glucosamine + Orthophosphate (R00660, EC 2.5.1.7). Catalysed by UDP-N-acetylglucosamine 1-carboxyvinyltransferase: murA (FM020_02300).
* UDP-N-acetyl-3-(1-carboxyvinyl)-D-glucosamine => UDP-N-acetylmuramate. UDP-N-acetylmuramate + NAD+ <=> UDP-N-acetyl-3-(1-carboxyvinyl)-D-glucosamine + NADH + H+ (R03191, EC 1.3.1.98). Catalysed by UDP-N-acetylmuramate dehydrogenase: murB (FM020_07275).
* UDP-N-acetylmuramate => UDP-N-acetylmuramoyl-L-alanine. ATP + UDP-N-acetylmuramate + L-Alanine <=> ADP + Orthophosphate + UDP-N-acetylmuramoyl-L-alanine (R03193, EC 6.3.2.8). Catalysed by UDP-N-acetylmuramate--alanine ligase: murC (FM020_16565).
* UDP-N-acetylmuramoyl-L-alanine => UDP-N-acetylmuramoyl-L-alanyl-D-glutamate. ATP + UDP-N-acetylmuramoyl-L-alanine + D-Glutamate <=> ADP + Orthophosphate + UDP-N-acetylmuramoyl-L-alanyl-D-glutamate (R02783, EC 6.3.2.9). Catalysed by UDP-N-acetylmuramoylalanine--D-glutamate ligase: FM020_14830.
* UDP-N-acetylmuramoyl-L-alanyl-gamma-D-glutamyl-L-lysine + D-Alanyl-D-alanine => UDPMurNAc(oyl-L-Ala-D-gamma-Glu-L-Lys-D-Ala-D-Ala). ATP + UDP-N-acetylmuramoyl-L-alanyl-gamma-D-glutamyl-L-lysine + D-Alanyl-D-alanine <=> ADP + Orthophosphate + UDPMurNAc(oyl-L-Ala-D-gamma-Glu-L-Lys-D-Ala-D-Ala) (R04573, EC 6.3.2.10). Catalysed by UDP-N-acetylmuramoyl-tripeptide--D-alanyl-D-alanine ligase: murF (FM020_00520).
* UDPMurNAc(oyl-L-Ala-D-gamma-Glu-L-Lys-D-Ala-D-Ala) + di-trans,poly-cis-Undecaprenyl phosphate => MurAc(oyl-L-Ala-D-gamma-Glu-L-Lys-D-Ala-D-Ala)-diphospho-undecaprenol. UDPMurNAc(oyl-L-Ala-D-gamma-Glu-L-Lys-D-Ala-D-Ala) + di-trans,poly-cis-Undecaprenyl phosphate <=> UMP + MurAc(oyl-L-Ala-D-gamma-Glu-L-Lys-D-Ala-D-Ala)-diphospho-undecaprenol (R05629, EC 2.7.8.13). Catalysed by phospho-N-acetylmuramoyl-pentapeptide-transferase: FM020_00525.
* MurAc(oyl-L-Ala-D-gamma-Glu-L-Lys-D-Ala-D-Ala)-diphospho-undecaprenol => Undecaprenyl-diphospho-N-acetylmuramoyl-(N-acetylglucosamine)-L-alanyl-gamma-D-glutamyl-L-lysyl-D-alanyl-D-alanine. MurAc(oyl-L-Ala-D-gamma-Glu-L-Lys-D-Ala-D-Ala)-diphospho-undecaprenol + UDP-N-acetyl-alpha-D-glucosamine <=> Undecaprenyl-diphospho-N-acetylmuramoyl-(N-acetylglucosamine)-L-alanyl-gamma-D-glutamyl-L-lysyl-D-alanyl-D-alanine + UDP (R05662, EC 2.4.1.227). Catalysed by UDP-N-acetylglucosamine--N-acetylmuramyl-(pentapeptide) pyrophosphoryl-undecaprenol N-acetylglucosamine transferase: murG (FM020_16560).
* UDP-N-acetylmuramoyl-L-alanyl-D-glutamate => UDP-N-acetylmuramoyl-L-alanyl-gamma-D-glutamyl-meso-2,6-diaminopimelate. ATP + UDP-N-acetylmuramoyl-L-alanyl-D-glutamate + meso-2,6-Diaminoheptanedioate <=> ADP + Orthophosphate + UDP-N-acetylmuramoyl-L-alanyl-gamma-D-glutamyl-meso-2,6-diaminopimelate (R02788, EC 6.3.2.13). Catalysed by UDP-N-acetylmuramoyl-L-alanyl-D-glutamate--2,6-diaminopimelate ligase: FM020_00515.
* UDP-N-acetylmuramoyl-L-alanyl-gamma-D-glutamyl-meso-2,6-diaminopimelate + D-Alanyl-D-alanine => UDP-N-acetylmuramoyl-L-alanyl-D-glutamyl-6-carboxy-L-lysyl-D-alanyl-D-alanine. ATP + UDP-N-acetylmuramoyl-L-alanyl-gamma-D-glutamyl-meso-2,6-diaminopimelate + D-Alanyl-D-alanine <=> ADP + Orthophosphate + UDP-N-acetylmuramoyl-L-alanyl-D-glutamyl-6-carboxy-L-lysyl-D-alanyl-D-alanine (R04617, EC 6.3.2.10). Catalysed by UDP-N-acetylmuramoyl-tripeptide--D-alanyl-D-alanine ligase: murF.
* UDP-N-acetylmuramoyl-L-alanyl-D-glutamyl-6-carboxy-L-lysyl-D-alanyl-D-alanine + di-trans,poly-cis-Undecaprenyl phosphate => Undecaprenyl-diphospho-N-acetylmuramoyl-L-alanyl-D-glutamyl-meso-2,6-diaminopimeloyl-D-alanyl-D-alanine. UDP-N-acetylmuramoyl-L-alanyl-D-glutamyl-6-carboxy-L-lysyl-D-alanyl-D-alanine + di-trans,poly-cis-Undecaprenyl phosphate <=> UMP + Undecaprenyl-diphospho-N-acetylmuramoyl-L-alanyl-D-glutamyl-meso-2,6-diaminopimeloyl-D-alanyl-D-alanine (R05630, EC 2.7.8.13). Catalysed by phospho-N-acetylmuramoyl-pentapeptide-transferase: FM020_00525.
* Undecaprenyl-diphospho-N-acetylmuramoyl-L-alanyl-D-glutamyl-meso-2,6-diaminopimeloyl-D-alanyl-D-alanine => Undecaprenyl-diphospho-N-acetylmuramoyl-(N-acetylglucosamine)-L-alanyl-D-glutamyl-meso-2,6-diaminopimeloyl-D-alanyl-D-alanine. Undecaprenyl-diphospho-N-acetylmuramoyl-L-alanyl-D-glutamyl-meso-2,6-diaminopimeloyl-D-alanyl-D-alanine + UDP-N-acetyl-alpha-D-glucosamine <=> Undecaprenyl-diphospho-N-acetylmuramoyl-(N-acetylglucosamine)-L-alanyl-D-glutamyl-meso-2,6-diaminopimeloyl-D-alanyl-D-alanine + UDP (R05032, EC 2.4.1.227). Catalysed by UDP-N-acetylglucosamine--N-acetylmuramyl-(pentapeptide) pyrophosphoryl-undecaprenol N-acetylglucosamine transferase: murG.
* UDP-N-acetyl-3-(1-carboxyvinyl)-D-glucosamine => UDP-N-acetylmuramate. UDP-N-acetylmuramate + NADP+ <=> UDP-N-acetyl-3-(1-carboxyvinyl)-D-glucosamine + NADPH + H+ (R03192, EC 1.3.1.98). Catalysed by UDP-N-acetylmuramate dehydrogenase: murB.
* D-Alanine <=> D-Alanyl-D-alanine. ATP + 2 D-Alanine <=> ADP + Orthophosphate + D-Alanyl-D-alanine (R01150, EC 6.3.2.4). Catalysed by D-alanine-D-alanine ligase: FM020_16570.
* trans,trans-Farnesyl diphosphate => di-trans,poly-cis-Undecaprenyl diphosphate. trans,trans-Farnesyl diphosphate + 8 Isopentenyl diphosphate <=> di-trans,poly-cis-Undecaprenyl diphosphate + 8 Diphosphate (R06447, EC 2.5.1.31). Catalysed by undecaprenyl diphosphate synthase: uppS (FM020_09120).
* di-trans,poly-cis-Undecaprenyl diphosphate => di-trans,poly-cis-Undecaprenyl phosphate. di-trans,poly-cis-Undecaprenyl diphosphate + H2O <=> di-trans,poly-cis-Undecaprenyl phosphate + Orthophosphate (R05627, EC 3.6.1.27). Catalysed by undecaprenyl-diphosphatase: FM020_02375; undecaprenyl-diphosphatase: FM020_01635, FM020_04805, FM020_11985.

[Other genes on the map]
* mtgA (FM020_04360): monofunctional biosynthetic peptidoglycan transglycosylase [K03814; EC 2.4.99.28]
* ponA (FM020_00535): penicillin-binding protein PBP1a [K05366; EC 2.4.99.28, 3.4.16.4]
* mrcB (FM020_10490): penicillin-binding protein 1B [K05365; EC 2.4.99.28, 3.4.16.4]
* mrdA (FM020_11505): penicillin-binding protein 2 [K05515; EC 3.4.16.4]
* ftsI (FM020_00510): penicillin-binding protein PBP3 [K03587; EC 3.4.16.4]
* dacC (FM020_04920): D-alanyl-D-alanine carboxypeptidase PBP5/6 [K07258; EC 3.4.16.4]
* FM020_10410: D-alanyl-D-alanine carboxypeptidase PBP6B [K07258; EC 3.4.16.4]

This pathway is Peptidoglycan biosynthesis - Acinetobacter tandoii.
KEGG pathway atn00550
Class: Metabolism > Glycan biosynthesis and metabolism
